# Biosynthesis of vancomycin group antibiotics - Streptomyces vinaceusdrappus
KEGG pathway svq01055
Organism: Streptomyces vinaceusdrappus (Prokaryotes > Bacteria > Actinomycetota > Streptomyces)
The steps and any description are KEGG's general ones. This genome's genes are matched to them by orthology.
Only part of this genome's gene assignments is listed here.
Class: Metabolism > Metabolism of terpenoids and polyketides

Reactions:
  dTDP-glucose => dTDP-4-oxo-6-deoxy-D-glucose. dTDP-glucose <=> dTDP-4-oxo-6-deoxy-D-glucose + H2O (R06513, EC 4.2.1.46). Catalysed by dTDP-glucose 4,6-dehydratase: rfbB (N6Q81_30190).
